TRNA-queuosine biosynthesis in Deinococcus deserti VCD115

Class: tRNA modification. Proteins placed by automatic annotation (unreviewed entries).

Member: preQ1 synthase (EC 1.7.1.13). Genes: queF (Deide_19030, C1CXH5), queF (Deide_00310, C1CXM3)
  7-aminomethyl-7-carbaguanine + 2 NADP(+) = 7-cyano-7-carbaguanine + 2 NADPH + 3 H(+) [RHEA:13409]
Member: tRNA-guanosine(34) preQ1 transglycosylase (EC 2.4.2.29). Genes: tgt (Deide_20612, C1CYQ0)
  7-aminomethyl-7-carbaguanine + guanosine(34) in tRNA = 7-aminomethyl-7-carbaguanosine(34) in tRNA + guanine [RHEA:24104]
Member: S-adenosylmethionine:tRNA ribosyltransferase-isomerase (EC 2.4.99.17). Genes: queA (Deide_14950, C1CW83)
  7-aminomethyl-7-carbaguanosine(34) in tRNA + S-adenosyl-L-methionine = epoxyqueuosine(34) in tRNA + adenine + L-methionine + 2 H(+) [RHEA:32155]
